Siroheme biosynthesis in Sphingomonas lacunae

Class: Porphyrin-containing compound metabolism. Proteins placed by automatic annotation (unreviewed entries).

Sub-pathway: sirohydrochlorin from precorrin-2
Step 1 of 1: precorrin-2 dehydrogenase (EC 1.3.1.76). Genes: GV829_13830 (A0A6M4AW70)
  precorrin-2 + NAD(+) = sirohydrochlorin + NADH + 2 H(+) [RHEA:15613]

Not placed at a step:
Other members. Genes: cobA (GV829_03270, A0A6M4AR68)
